L-isoleucine biosynthesis III in Candidatus Scatosoma pullistercoris
Subsystem of SRR22360832_bin.23 (ParkinsonLab/Chicken_microbiome), a genome-scale metabolic model of Candidatus Scatosoma pullistercoris. It holds 3 reactions and 1 gene.

reaction | equation | compartment | EC | gene rule | PMID
rxn00806_c0: L-Leucine:2-oxoglutarate aminotransferase | 2-Oxoglutarate + L-Leucine <=> L-Glutamate + 4MOP | cytosol | 2.6.1.42 | k141_130076_3462_2548 | -
rxn00903_c0: L-Valine:2-oxoglutarate aminotransferase | 2-Oxoglutarate + L-Valine <=> L-Glutamate + 3-Methyl-2-oxobutanoate | cytosol | 2.6.1.42 | k141_130076_3462_2548 | -
rxn01575_c0: L-Isoleucine:2-oxoglutarate aminotransferase | 2-Oxoglutarate + L-Isoleucine <=> L-Glutamate + 3MOP | cytosol | 2.6.1.42 | k141_130076_3462_2548 | -